Organism: Lonicera japonica
Source: MapMan bin assignment (PLAZA 5.0)

Genes assigned to this bin (1):
- Lj2P1227T93

MapMan bin: Cellular respiration > oxidative phosphorylation > ATP synthase complex > membrane MF0 subcomplex > subunit A6L
Identifier: 2.4.6.1.6
Parent bin: Cellular respiration > oxidative phosphorylation > ATP synthase complex > membrane MF0 subcomplex
